Sphingolipid metabolism in Prunella fulvescens

Class: Lipid metabolism. Proteins placed by automatic annotation (unreviewed entries).

Member: sphingomyelin phosphodiesterase (EC 3.1.4.12). Genes: Smpd3 (PRUFUL_R01190, A0A7L2ZFB4)
  a sphingomyelin + H2O = phosphocholine + an N-acylsphing-4-enine + H(+) [RHEA:19253]
  an N-(acyl)-sphingosylphosphocholine + H2O = an N-acyl-sphingoid base + phosphocholine + H(+) [RHEA:45300]
  1-O-octadecyl-sn-glycero-3-phosphocholine + H2O = 1-O-octadecyl-sn-glycerol + phosphocholine + H(+) [RHEA:39923]
  a sphingosylphosphocholine + H2O = a sphingoid base + phosphocholine + H(+) [RHEA:45296]
  1-hexadecanoyl-sn-glycero-3-phosphocholine + H2O = 1-hexadecanoyl-sn-glycerol + phosphocholine + H(+) [RHEA:41119]
  N-(hexadecanoyl)-sphing-4-enine-1-phosphocholine + H2O = N-hexadecanoylsphing-4-enine + phosphocholine + H(+) [RHEA:45644]
  N-(tetracosanoyl)-sphing-4-enine-1-phosphocholine + H2O = N-tetracosanoyl-sphing-4-enine + phosphocholine + H(+) [RHEA:45324]
  N-(15Z-tetracosenoyl)sphing-4-enine-1-phosphocholine + H2O = N-(15Z-tetracosenoyl)-sphing-4-enine + phosphocholine + H(+) [RHEA:45320]
Member: ceramidase (EC 3.5.1.23). Genes: Acer3 (PRUFUL_R07911, A0A7L2ZCH7), Acer2 (PRUFUL_R06700, A0A7L2ZW30), Acer1 (PRUFUL_R02541, A0A7L2ZZN7)
  an N-acylsphing-4-enine + H2O = sphing-4-enine + a fatty acid [RHEA:20856]
  N-(9Z-octadecenoyl)-sphing-4-enine + H2O = sphing-4-enine + (9Z)-octadecenoate [RHEA:41299]
  an N-acylsphinganine + H2O = sphinganine + a fatty acid [RHEA:33551]
Member. Genes: Cers3 (PRUFUL_R10546, A0A7L2ZGS6), Cers4 (PRUFUL_R01081, A0A7L2ZJ92), Cers6 (PRUFUL_R00172, A0A7L3A1Y0), Cers5 (PRUFUL_R03309, A0A7L3A8V2)
  sphinganine + octadecanoyl-CoA = N-(octadecanoyl)-sphinganine + CoA + H(+) [RHEA:36547]
Member. Genes: Ugcg (PRUFUL_R09495, A0A7L2ZNP9)
  UDP-alpha-D-xylose + an N-acylsphing-4-enine = a beta-D-xylosyl-(1<->1')-N-acylsphing-4-enine + UDP + H(+) [RHEA:70243]
  N-(9Z-octadecenoyl)-sphing-4-enine + UDP-alpha-D-xylose = beta-D-xylosyl-(1<->1')-N-(9Z-octadecenoyl)-sphing-4-enine + UDP + H(+) [RHEA:70247]
Other members. Genes: Sptssb_1 (PRUFUL_R13426, A0A7L3A1E1), Sptssb_0 (PRUFUL_R08912, A0A7L3A3K7)
